Cytoskeleton organisation > actin and tubulin folding
Lonicera japonica, MapMan bin assignment (PLAZA 5.0)

Identifier: 20.3
Parent bin: Cytoskeleton organisation
Child terms with annotated genes: Cytoskeleton organisation > actin and tubulin folding > CCT chaperonin folding complex (14); Cytoskeleton organisation > actin and tubulin folding > Prefoldin co-chaperone complex (4); Cytoskeleton organisation > actin and tubulin folding > post-CCT Tubulin folding pathway (5)

Cytoskeleton organisation > actin and tubulin folding > CCT chaperonin folding complex (14):
- Lj9C563G7
- Lj4A877T44
- Lj9C449T8
- Lj2A907T33
- Lj5A123T51
- Lj3C1063G7
- Lj4A194G35
- Lj2C446G3
- Lj9A423T66
- Lj6A817T55
- Lj1A152G45
- Lj4A194T33
- Lj8A582T9
- Lj1A1137T80

Cytoskeleton organisation > actin and tubulin folding > Prefoldin co-chaperone complex (4):
- Lj3A833G34
- Lj9A327T34
- Lj3A847T45
- Lj3E734T1

Cytoskeleton organisation > actin and tubulin folding > post-CCT Tubulin folding pathway (5):
Lj7C421T14 Lj4A201T51 Lj9C568G3 Lj2A41G64 Lj9C568T10
